Organism: Leersia perrieri. Proteins placed by automatic annotation (unreviewed entries).

Member: tetrahydrofolate synthase (EC 6.3.2.17). Genes: LPERR03G00860 (A0A0D9VNI3)
  (6S)-5,6,7,8-tetrahydrofolyl-(gamma-L-Glu)(n) + L-glutamate + ATP = (6S)-5,6,7,8-tetrahydrofolyl-(gamma-L-Glu)(n+1) + ADP + phosphate + H(+) [RHEA:10580]

Pathway: tetrahydrofolylpolyglutamate biosynthesis (cofactor biosynthesis) in Leersia perrieri.
